A KEGG organism pathway
Organism: Nocardioides marmotae (Prokaryotes > Bacteria > Actinomycetota > Nocardioides)
Projected from a reference pathway through KEGG orthologs, so not all of it need apply to this organism.
Only part of this genome's gene assignments is listed here.

## Genes
ligA (HPC71_06585): NAD-dependent DNA ligase LigA [K01972; EC 6.5.1.2]
dnaB (HPC71_20660): replicative DNA helicase [K02314; EC 5.6.2.3]
polA (HPC71_08315): DNA polymerase I [K02335; EC 2.7.7.7]
dnaE (HPC71_08110): DNA polymerase III subunit alpha [K02337; EC 2.7.7.7]
dnaN (HPC71_00020): DNA polymerase III subunit beta [K02338; EC 2.7.7.7]
holA (HPC71_14610): DNA polymerase III subunit delta [K02340; EC 2.7.7.7]
HPC71_01210: DNA polymerase III subunit delta' [K02341; EC 2.7.7.7]
HPC71_07675: DEDD exonuclease domain-containing protein [K02342; EC 2.7.7.7]
HPC71_00905: DNA polymerase III subunit gamma and tau [K02343; EC 2.7.7.7]
ssb (HPC71_06245): single-stranded DNA-binding protein [K03111]
HPC71_11760: single-stranded DNA-binding protein [K03111]
HPC71_20690: single-stranded DNA-binding protein [K03111]
rnhA (HPC71_17110): ribonuclease HI [K03469; EC 3.1.26.4]

This pathway is DNA replication - Nocardioides marmotae.
KEGG pathway nmar03030
Class: Genetic Information Processing > Replication and repair

A complex network of interacting proteins and enzymes is required for DNA replication. Generally, DNA replication follows a multistep enzymatic pathway. At the DNA replication fork, a DNA helicase (DnaB or MCM complex) precedes the DNA synthetic machinery and unwinds the duplex parental DNA in cooperation with the SSB or RPA. On the leading strand, replication occurs continuously in a 5 to 3 direction, whereas on the lagging strand, DNA replication occurs discontinuously by synthesis and joining of short Okazaki fragments. In prokaryotes, the leading strand replication apparatus consists of a DNA polymerase (pol III core), a sliding clamp (beta), and a clamp loader (gamma delta complex). The DNA primase (DnaG) is needed to form RNA primers. Normally, during replication of the lagging-strand DNA template, an RNA primer is removed either by an RNase H or by the 5 to 3 exonuclease activity of DNA pol I, and the DNA ligase joins the Okazaki fragments. In eukaryotes, three DNA polymerases (alpha, delta, and epsilon) have been identified. DNA primase forms a permanent complex with DNA polymerase alpha. PCNA and RFC function as a clamp and a clamp loader. FEN 1 and RNase H1 remove the RNA from the Okazaki fragments and DNA ligase I joins the DNA.
